# Thiamine metabolism - Candidatus Protochlamydia naegleriophila
KEGG pathway pnl00730
Organism: Candidatus Protochlamydia naegleriophila (Prokaryotes > Bacteria > Chlamydiota > Protochlamydia)
Genes are placed on KEGG's reference pathway by orthology. The organism may not use every step.
Class: Metabolism > Metabolism of cofactors and vitamins

Reactions
Thiamin monophosphate => Thiamin diphosphate. ATP + Thiamin monophosphate <=> ADP + Thiamin diphosphate (R00617, EC 2.7.4.16). Catalysed by thiamine-monophosphate kinase: thiL (PNK_1501).
Thiamin monophosphate => Thiamine. Thiamin monophosphate + H2O <=> Thiamine + Orthophosphate (R02135, EC 3.1.3.100). Catalysed by ribosome biogenesis GTPase / thiamine phosphate phosphatase: rsgA (PNK_0126).
Thiamin diphosphate => Thiamin monophosphate. Thiamin diphosphate + H2O <=> Thiamin monophosphate + Orthophosphate (R00615, EC 3.6.1.-). Catalysed by ribosome biogenesis GTPase / thiamine phosphate phosphatase: rsgA.
Thiamin diphosphate => Thiamin triphosphate. Thiamin diphosphate + ADP <=> Thiamin triphosphate + AMP (R11319, EC 2.7.4.3). Catalysed by adenylate kinase: adk1 (PNK_0850), adk3 (PNK_1550).
D-Glyceraldehyde 3-phosphate + Pyruvate => 1-Deoxy-D-xylulose 5-phosphate. Pyruvate + D-Glyceraldehyde 3-phosphate <=> 1-Deoxy-D-xylulose 5-phosphate + CO2 (R05636, EC 2.2.1.7). Catalysed by 1-deoxy-D-xylulose-5-phosphate synthase: dxs (PNK_0953).
[Enzyme]-cysteine + L-Cysteine => [Enzyme]-S-sulfanylcysteine. [Enzyme]-cysteine + L-Cysteine <=> [Enzyme]-S-sulfanylcysteine + L-Alanine (R07460, EC 2.8.1.7). Catalysed by cysteine desulfurase: nifs1 (PNK_0158), nifs3 (PNK_1469).
